One subsystem of AGORA2 Lactobacillus apodemi DSM 16634 JCM 16172, a genome-scale metabolic model of Lactobacillus apodemi DSM 16634 JCM 16172, version 2.01: 4 reactions and 5 genes.
Reactions are grouped by the subsystem they have in other AGORA2 strains.

1. Ferroxidase, EC 1.16.3.1
   4 Fe2+ + 4 proton + O2 => 4 Fe3+ + 2 Water  (cytoplasm)
   Genes: FC32_RS06870

2. GTP diphosphokinase, EC 2.7.6.5
   ATP + GTP => AMP + Guanosine 3-diphosphate 5-triphosphate + proton  (cytoplasm)
   Genes: FC32_RS07440 or FC32_RS06350 or FC32_RS03420

3. Riboflavin Kinase, EC 2.7.1.26
   ATP + Riboflavin => ADP + FMN + proton  (cytoplasm)
   Genes: FC32_RS08930 and FC32_RS08930

4. FMN Adenylyltransferase, EC 2.7.7.2
   ATP + FMN + proton => Flavin adenine dinucleotide oxidized + Diphosphate  (cytoplasm)
   Genes: FC32_RS08930 and FC32_RS08930

Genes: FC32_RS06870, FC32_RS08930, FC32_RS07440, FC32_RS06350, FC32_RS03420

Subsystem: Vitamin B2 metabolism